A KEGG organism pathway
Organism: Mycolicibacterium phocaicum (Prokaryotes > Bacteria > Actinomycetota > Mycolicibacterium)
The steps and any description are KEGG's general ones. This genome's genes are matched to them by orthology.

Reactions:
  2-Hydroxy-2,4-pentadienoate => 4-Hydroxy-2-oxopentanoate. 2-Hydroxy-2,4-pentadienoate + H2O <=> 4-Hydroxy-2-oxopentanoate (R02601, EC 4.2.1.80). Catalysed by 2-keto-4-pentenoate hydratase: MPHO_44000, MPHO_21640.
  4-Hydroxy-2-oxopentanoate => Pyruvate + Acetaldehyde. Acetaldehyde + Pyruvate <=> 4-Hydroxy-2-oxopentanoate (R00750, EC 4.1.3.39). Catalysed by 4-hydroxy 2-oxovalerate aldolase: bphI-2 (MPHO_44020), mhpE (MPHO_21660).
  Acetaldehyde => Acetyl-CoA. Acetaldehyde + CoA + NAD+ <=> Acetyl-CoA + NADH + H+ (R00228, EC 1.2.1.10). Catalysed by acetaldehyde dehydrogenase: mhpF_2 (MPHO_44010), mhpF_1 (MPHO_21650).

This pathway is Dioxin degradation - Mycolicibacterium phocaicum.
KEGG pathway mphu00621
Class: Metabolism > Xenobiotics biodegradation and metabolism
